Pentose phosphate pathway in Pedobacter antarcticus 4BY

Class: Carbohydrate degradation. Proteins placed by automatic annotation (unreviewed entries).

Sub-pathway: D-ribose 5-phosphate from D-ribulose 5-phosphate (non-oxidative stage)
Step 1 of 1: ribose-5-phosphate isomerase (EC 5.3.1.6). Genes: rpiA (N180_12920, A0A081PIN9)
  aldehydo-D-ribose 5-phosphate = D-ribulose 5-phosphate [RHEA:14657]

Sub-pathway: D-glyceraldehyde 3-phosphate and beta-D-fructose 6-phosphate from D-ribose 5-phosphate and D-xylulose 5-phosphate (non-oxidative stage)
Step 2 of 3: transaldolase (EC 2.2.1.2). Genes: tal (N180_20970, A0A081PEN6), tal (N180_15600, A0A081PLT6)
  D-sedoheptulose 7-phosphate + D-glyceraldehyde 3-phosphate = D-erythrose 4-phosphate + beta-D-fructose 6-phosphate [RHEA:17053]

Sub-pathway: D-ribulose 5-phosphate from D-glucose 6-phosphate (oxidative stage)
Step 1 of 3: glucose-6-phosphate dehydrogenase (NADP(+)) (EC 1.1.1.49); glucose-6-phosphate dehydrogenase [NAD(P)(+)] (EC 1.1.1.363). Genes: zwf (N180_12595, A0A081PJM1)
  D-glucose 6-phosphate + NADP(+) = 6-phospho-D-glucono-1,5-lactone + NADPH + H(+) [RHEA:15841]
Step 2 of 3: 6-phosphogluconolactonase (EC 3.1.1.31). Genes: pgl (N180_12600, A0A081PJM2)
  6-phospho-D-glucono-1,5-lactone + H2O = 6-phospho-D-gluconate + H(+) [RHEA:12556]
Step 3 of 3: phosphogluconate dehydrogenase (NADP(+)-dependent, decarboxylating) (EC 1.1.1.44). Genes: N180_01545 (A0A081PCC0), N180_12590 (A0A081PJM0)
  6-phospho-D-gluconate + NADP(+) = D-ribulose 5-phosphate + CO2 + NADPH [RHEA:10116]
